Phosphatidylethanolamine biosynthesis in Streptomyces alkaliphilus

Class: Phospholipid metabolism. Proteins placed by automatic annotation (unreviewed entries).

Sub-pathway: phosphatidylethanolamine from CDP-diacylglycerol
Step 2 of 2: phosphatidylserine decarboxylase (EC 4.1.1.65). Genes: psd (FNQ90_15910, A0A7W3Y2R3)
  a 1,2-diacyl-sn-glycero-3-phospho-L-serine + H(+) = a 1,2-diacyl-sn-glycero-3-phosphoethanolamine + CO2 [RHEA:20828]
